Complex: Predicted complex C5AR1-PAQR7-SLC12A8-SLC29A2 and others
Organism: Homo sapiens
Complex Portal accession: CPX-15001

Components:
SLC12A8 (Solute carrier family 12 member 8, UniProt A0AV02)
C5AR1 (C5a anaphylatoxin chemotactic receptor 1, UniProt P21730)
SLC29A2 (Equilibrative nucleoside transporter 2, UniProt Q14542)
TTC39A (Tetratricopeptide repeat protein 39A, UniProt Q5SRH9)
PAQR7 (Membrane progestin receptor alpha, UniProt Q86WK9)
XKR8 (XK-related protein 8, UniProt Q9H6D3)

hu.MAP: huMAP3_06290.1
Evidence: machine learning method evidence used in automatic assertion (ECO:0008004)